Disease: mucinous adenocarcinoma
Species: Mus musculus
Database: Rat Genome Database disease ontology annotations
Description: An adenocarcinoma that derives from epithelial cells originating in glandular tissue, which produce mucin.
Identifier: DOID:3030
Synonyms: Colloid Carcinoma; colloid carcinomas; Mucinous Adenocarcinomas; Mucinous Carcinoma; mucinous carcinomas; mucin-producing adenocarcinoma
Parent terms: is a adenocarcinoma; is a Cystic, Mucinous, and Serous Neoplasms
Child terms with annotated genes: ovarian mucinous adenocarcinoma (2); cervical mucinous adenocarcinoma (1)
Evidence codes: ISO sequence orthology

Genes annotated directly (7):
- Hoxd9 (homeobox D9): ISO from CTD PMID:26075790
- Muc1 (mucin 1, transmembrane): ISO PMID:20357691
- Muc2 (mucin 2): ISO PMID:12717243; ISO PMID:15048136; ISO PMID:17708554; 1 more
- Muc4 (mucin 4): severity, ISO PMID:17079945
- Muc5ac (mucin 5, subtypes A and C, tracheobronchial/gastric): ISO PMID:17708554; ISO PMID:19954814 | disease progression, ISO PMID:10227724
- Muc6 (mucin 6, gastric): ISO PMID:15998373
- Zfhx3 (zinc finger homeobox 3): ISO PMID:28713972

Further genes annotated to more specific terms (3):
- Trp53 (transformation related protein 53)
- Stk11 (serine/threonine kinase 11)
- Kras (Kras proto-oncogene, GTPase)
